Creatine biosynthesis in Paragonimus westermani

Class: Amine and polyamine biosynthesis. Proteins placed by automatic annotation (unreviewed entries).

Sub-pathway: creatine from L-arginine and glycine
Step 1 of 2: glycine amidinotransferase (EC 2.1.4.1). Genes: DEA37_0006630 (A0A5J4N3Z2), DEA37_0012684 (A0A5J4N4M0), DEA37_0006712 (A0A5J4N5G9), DEA37_0009000 (A0A5J4N617), DEA37_0005254 (A0A5J4N7A8), DEA37_0001150 (A0A5J4N896), DEA37_0001083 (A0A5J4N8K6)
  L-arginine + glycine = guanidinoacetate + L-ornithine [RHEA:13201]
